Vitamin D receptor pathway
Bos taurus pathway, WikiPathways WP2877
This pathway was inferred from Homo sapiens pathway WP2877.gpml (WP2877_r137751) with a 85.0% conversion rate.
Classified as: vitamin D signaling pathway

The vitamin D receptor (VDR, a.k.a. NR1I1) is a nuclear receptor that responds to binding of vitamin D and subsequently forms a dimer with RXR to induce transcription of its target genes. It mainly regulates genes cytochrome P450 genes involved in xenobiotic biotransformation.

Proteins on this pathway have targeted assays available via the CPTAC Assay Portal.

Steps of the pathway:
- VDR ligand leads to VDR [nucleus]
- VDR [nucleus] leads to VDR:Ligand complex
- VDR:Ligand complex leads to VDRE (VDR:Ligand:RXRA complex) (with RXRA [nucleus])

Also drawn, without a connecting line: VDR target genes (BCL6, STS, LRRC25, TREM1, LPGAT1, ITGAM, IRF4, HLA-DRB1, CLEC16A, HSD17B2, CDKAL1, COL13A1, TNFAIP3, FGF23, CYP24A1, CST6, DEFB4A, CD40, PRKCQ, IRF5, IL1RL1 (IL33R), HLA-DQA1, CLPTM1L, CAMP (CATHL1), TNFSF4, STAM, HIF1A, CTLA4, CLMN, MXD1, PTH, TRPV5, TRPV6, CYP27B1, PTGER4, TNFSF11, PRDM1, RASGRP1, SLC34A2, CYP7A1, CYP2B6, CYP2C9, THBD, KL, CASP4, TRAK1, LRP5, DUSP10, SEMA3B, KLK6, SULT2A1, SERPINB1, NRIP1, CYP3A4 (CYP3A76), SPP1, CEACAM1, PTHLH, S100A2, BGLAP, ASAP2, ID4, SOSTDC1, BTLA, CD14, KLF4, ALOX5, IL12A, ADGRE5, SLC37A2, SATB1, CBS, LRRC8A, MYO9B, BDKRB2, NINJ1, CD200, CD9, TPM1, ALPI, SLC2A4, CYP1A1, S100G, ATP2C2, SLC8A1, CALB1, TGFB1, STEAP4, ADAMTS5, TNFRSF11B, HILPDA, ALPG (LOC100125266), CLDN2, ATP2B1, SULT1C2, S100A9, MED9, LCE1F, ABCD1, CDX2, DACT2, KNG1, IRF8, MX2, NOX1, TGFB2, ORM1, EPHB4, ABC B1 (LOC100296627), JUNB, CYP2S1, G6PD, S100A8, TIMP3, CEBPA, CDC34, GXYLT2, CASP14, LCE1D, ABCA11, EFNA5, TIMP2, KRTAP4-1, KRT13, KRT71, KRTAP10-4, S100A4, SPRR1B, S100A6, KRTAP10-2, KRTAP5-4, LCE2B, KRT34, KRTAP5-1, KRT16, KRTAP10-7, KRT38, KRTAP8-1, SALL4, CRACR2B, HNF1A, CRACR2A, MGC127055 (CYP2D43), ID1, KRTAP10-9, DEFB109C, KRTAP12-2, DEFB132, CREG2, COLEC11, ZNF257, CST1, CA9, PNOC, DNER, DND1, CDKN1A, LGALS9, CDKN1B, IL25, SFRP1, ADRA1B, BMP6, IGSF9B, ADRB2, MEG8, NFATC2, CCND1, CDKN2D, GADD45A, CCNE1, CDKN2A, CDK2, CDKN2B, CDKN2C, CCNC, MYC, FOXO1, IGFBP1, IGFBP3, PPARD, IGFBP5, G0S2)

Gene products (170): BCL6, STS, LRRC25, TREM1, LPGAT1, ITGAM, VDR, RXRA, IRF4, CLEC16A, HSD17B2, CDKAL1, COL13A1, TNFAIP3, FGF23, CYP24A1, CST6, DEFB4A, CD40, PRKCQ, IRF5, IL33R, CLPTM1L, CATHL1, TNFSF4, STAM, HIF1A, CTLA4, CLMN, MXD1, PTH, TRPV5, TRPV6, CYP27B1, PTGER4, TNFSF11, PRDM1, RASGRP1, SLC34A2, CYP7A1, CYP2B6, THBD, KL, CASP4, TRAK1, LRP5, DUSP10, SEMA3B, KLK6, SULT2A1, SERPINB1, NRIP1, CYP3A76, SPP1, CEACAM1, PTHLH, S100A2, BGLAP, ASAP2, ID4, SOSTDC1, BTLA, CD14, KLF4, ALOX5, IL12A, ADGRE5, SLC37A2, SATB1, CBS, LRRC8A, MYO9B, BDKRB2, NINJ1, CD200, CD9, TPM1, ALPI, SLC2A4, CYP1A1, S100G, ATP2C2, SLC8A1, CALB1, TGFB1, STEAP4, ADAMTS5, TNFRSF11B, HILPDA, LOC100125266, CLDN2, ATP2B1, SULT1C2, S100A9, MED9, ABCD1, CDX2, DACT2, KNG1, IRF8, MX2, NOX1, TGFB2, ORM1, EPHB4, LOC100296627, JUNB, CYP2S1, G6PD, S100A8, TIMP3, CEBPA, CDC34, GXYLT2, CASP14, EFNA5, TIMP2, KRTAP4-1, KRT13, KRT71, KRTAP10-4, S100A4, KRTAP10-2, KRT34, KRT16, KRT38, KRTAP8-1, SALL4, CRACR2B, HNF1A, CRACR2A, CYP2D43, ID1, KRTAP10-9, KRTAP12-2, DEFB132, CREG2, COLEC11, ZNF257, CA9, PNOC, DNER, DND1, CDKN1A, LGALS9, CDKN1B, IL25, SFRP1, ADRA1B, BMP6, IGSF9B, ADRB2, MEG8, NFATC2, CCND1, CDKN2D, GADD45A, CCNE1, CDKN2A, CDK2, CDKN2B, CDKN2C, CCNC, MYC, FOXO1, IGFBP1, IGFBP3, PPARD, IGFBP5, G0S2

Small molecules: Ligand (CHEBI:48705), VDR ligand (CHEBI:48705)

Diagram labels: TATA box
Notes on components:
- VDR: vitamin D (1,25- dihydroxyvitamin D3) receptor
- RXRA: retinoid X receptor, alpha
- CYP7A1: cytochrome P450, family 7, subfamily A, polypeptide 1
- CYP2B6: cytochrome P450, family 2, subfamily B, polypeptide 6
- CYP2C9: cytochrome P450, family 2, subfamily C, polypeptide 9
Literature for components:
- CYP7A1: PMID 19106115
- CYP2B6: PMID 15581595
- CYP2C9: PMID 15581595
References:
- Carlberg C et al. (2009) A genomic perspective on vitamin D signaling. Anticancer Res. PMID 19667142
- Drocourt L et al. (2002) Expression of CYP3A4, CYP2B6, and CYP2C9 is regulated by the vitamin D receptor pathway in primary human hepatocytes. J Biol Chem. PMID 11991950
- Lindsey S et al. (2011) The aryl hydrocarbon receptor (AHR) transcription factor regulates megakaryocytic polyploidization. Br J Haematol. PMID 21226706
- Chatterjee B et al. (2005) Vitamin D receptor regulation of the steroid/bile acid sulfotransferase SULT2A1. Methods Enzymol. PMID 16399349
- Rodríguez-Sosa M et al. (2005) Over-production of IFN-gamma and IL-12 in AhR-null mice. FEBS Lett. PMID 16289099
- Rowlands JC et al. (1997) Aryl hydrocarbon receptor-mediated signal transduction. Crit Rev Toxicol. PMID 9099515
- Le Vee M et al. (2010) Involvement of aryl hydrocarbon receptor in basal and 2,3,7,8-tetrachlorodibenzo-p-dioxin-induced expression of target genes in primary human hepatocytes. Toxicol In Vitro. PMID 20619336
- Bock KW (2011) From differential induction of UDP-glucuronosyltransferases in rat liver to characterization of responsible ligand-activated transcription factors, and their multilevel crosstalk in humans. Biochem Pharmacol. PMID 21420387
- Rochette-Egly C et al. (2009) Dynamic and combinatorial control of gene expression by nuclear retinoic acid receptors (RARs). Nucl Recept Signal. PMID 19471584
- Echchgadda I et al. (2007) The xenobiotic-sensing nuclear receptors pregnane X receptor, constitutive androstane receptor, and orphan nuclear receptor hepatocyte nuclear factor 4alpha in the regulation of human steroid-/bile acid-sulfotransferase. Mol Endocrinol. PMID 17595319
- Sugatani J et al. (2001) The phenobarbital response enhancer module in the human bilirubin UDP-glucuronosyltransferase UGT1A1 gene and regulation by the nuclear receptor CAR. Hepatology. PMID 11343253
- Ryynänen J et al. (2013) Gene regulatory scenarios of primary 1,25-dihydroxyvitamin d3 target genes in a human myeloid leukemia cell line. Cancers (Basel). PMID 24202443
- Seuter S et al. (2014) The ASAP2 gene is a primary target of 1,25-dihydroxyvitamin D3 in human monocytes and macrophages. J Steroid Biochem Mol Biol. PMID 23999061
- Cai Y et al. (2002) The role of hepatocyte RXR alpha in xenobiotic-sensing nuclear receptor-mediated pathways. Eur J Pharm Sci. PMID 11803135
- Handschin C et al. (2005) Regulatory network of lipid-sensing nuclear receptors: roles for CAR, PXR, LXR, and FXR. Arch Biochem Biophys. PMID 15581595
- Haussler MR et al. (2013) Molecular mechanisms of vitamin D action. Calcif Tissue Int. PMID 22782502
- Gadaleta RM et al. (2010) Bile acids and their nuclear receptor FXR: Relevance for hepatobiliary and gastrointestinal disease. Biochim Biophys Acta. PMID 20399894
- Han S et al. (2009) Mechanism of vitamin D receptor inhibition of cholesterol 7alpha-hydroxylase gene transcription in human hepatocytes. Drug Metab Dispos. PMID 19106115
- Hashimoto K et al. (2011) Crosstalk of thyroid hormone receptor and liver X receptor in lipid metabolism and beyond [Review]. Endocr J. PMID 21908933
- Hockley SL et al. (2007) AHR- and DNA-damage-mediated gene expression responses induced by benzo(a)pyrene in human cell lines. Chem Res Toxicol. PMID 17944540
- Smoak KA et al. (2004) Mechanisms of glucocorticoid receptor signaling during inflammation. Mech Ageing Dev. PMID 15541765
- Pike JW et al. (2012) Regulation of target gene expression by the vitamin D receptor - an update on mechanisms. Rev Endocr Metab Disord. PMID 21870057
- Goeman F et al. (2014) VDR primary targets by genome-wide transcriptional profiling. J Steroid Biochem Mol Biol. PMID 24726990
- Mandard S et al. (2004) Peroxisome proliferator-activated receptor alpha target genes. Cell Mol Life Sci. PMID 14999402
- Willson TM et al. (2002) PXR, CAR and drug metabolism. Nat Rev Drug Discov. PMID 12120277
- Mimura J et al. (2003) Functional role of AhR in the expression of toxic effects by TCDD. Biochim Biophys Acta. PMID 12573486
- Hariparsad N et al. (2009) Identification of pregnane-X receptor target genes and coactivator and corepressor binding to promoter elements in human hepatocytes. Nucleic Acids Res. PMID 19129222
- Köhle C et al. (2007) Coordinate regulation of Phase I and II xenobiotic metabolisms by the Ah receptor and Nrf2. Biochem Pharmacol. PMID 17266942
- Wang TT et al. (2005) Large-scale in silico and microarray-based identification of direct 1,25-dihydroxyvitamin D3 target genes. Mol Endocrinol. PMID 16002434
- Maglich JM et al. (2004) The nuclear receptor CAR is a regulator of thyroid hormone metabolism during caloric restriction. J Biol Chem. PMID 15004031
- Maglich JM et al. (2003) Identification of a novel human constitutive androstane receptor (CAR) agonist and its use in the identification of CAR target genes. J Biol Chem. PMID 12611900
- Pavek P et al. (2008) Xenobiotic-induced transcriptional regulation of xenobiotic metabolizing enzymes of the cytochrome P450 superfamily in human extrahepatic tissues. Curr Drug Metab. PMID 18288955
- Ramagopalan SV et al. (2010) A ChIP-seq defined genome-wide map of vitamin D receptor binding: associations with disease and evolution. Genome Res. PMID 20736230
- . PMID 12573484
- Ryynänen J et al. (2014) Changes in vitamin D target gene expression in adipose tissue monitor the vitamin D response of human individuals. Mol Nutr Food Res. PMID 24975273
- Pascussi JM et al. (2003) The expression of CYP2B6, CYP2C9 and CYP3A4 genes: a tangle of networks of nuclear and steroid receptors. Biochim Biophys Acta. PMID 12573484
- Xu RX et al. (2004) A structural basis for constitutive activity in the human CAR/RXRalpha heterodimer. Mol Cell. PMID 15610735
- Krogsdam AM et al. (2002) Nuclear receptor corepressor-dependent repression of peroxisome-proliferator-activated receptor delta-mediated transactivation. Biochem J. PMID 11903058
- Vezina CM et al. (2004) Subchronic exposure to TCDD, PeCDF, PCB126, and PCB153: effect on hepatic gene expression. Environ Health Perspect. PMID 15598615
- Deeb KK et al. (2007) Vitamin D signalling pathways in cancer: potential for anticancer therapeutics. Nat Rev Cancer. PMID 17721433
- Haussler MR et al. (2011) Vitamin D receptor (VDR)-mediated actions of 1alpha,25(OH)2vitamin D3: genomic and non-genomic mechanisms. Best Pract Res Clin Endocrinol Metab. PMID 21872797
- Carlberg C et al. (2013) Primary vitamin D target genes allow a categorization of possible benefits of vitamin D3 supplementation. PLoS One. PMID 23923049
- Fijten RR et al. (2013) Pathways for ligand activated nuclear receptors to unravel the genomic responses induced by hepatotoxicants. Curr Drug Metab. PMID 24261707
- Wang JC et al. (2004) Chromatin immunoprecipitation (ChIP) scanning identifies primary glucocorticoid receptor target genes. Proc Natl Acad Sci U S A. PMID 15501915
- Tachibana K et al. (2005) Gene expression profiling of potential peroxisome proliferator-activated receptor (PPAR) target genes in human hepatoblastoma cell lines inducibly expressing different PPAR isoforms. Nucl Recept. PMID 16197558
- Weiss C et al. (2008) TCDD deregulates contact inhibition in rat liver oval cells via Ah receptor, JunD and cyclin A. Oncogene. PMID 17952121
- Bouillon R et al. (2014) Vitamin D and energy homeostasis: of mice and men. Nat Rev Endocrinol. PMID 24247221
- Haarmann-Stemmann T et al. (2009) Growth factors, cytokines and their receptors as downstream targets of arylhydrocarbon receptor (AhR) signaling pathways. Biochem Pharmacol. PMID 18848820
- Marchand A et al. (2005) 2,3,7,8-Tetrachlorodibenzo-p-dioxin induces insulin-like growth factor binding protein-1 gene expression and counteracts the negative effect of insulin. Mol Pharmacol. PMID 15496506
- Gao H et al. (2008) Genome-wide identification of estrogen receptor alpha-binding sites in mouse liver. Mol Endocrinol. PMID 17901129
- Nilsson S et al. (2011) Estrogen receptors: therapies targeted to receptor subtypes. Clin Pharmacol Ther. PMID 21124311
- Jeon MS et al. (2000) The murine IL-2 promoter contains distal regulatory elements responsive to the Ah receptor, a member of the evolutionarily conserved bHLH-PAS transcription factor family. J Immunol. PMID 11120824
- Wilfinger J et al. (2014) Primary vitamin D receptor target genes as biomarkers for the vitamin D3 status in the hematopoietic system. J Nutr Biochem. PMID 24854954
- Echchgadda I et al. (2004) Dehydroepiandrosterone sulfotransferase is a target for transcriptional induction by the vitamin D receptor. Mol Pharmacol. PMID 14978251
- Weiss C et al. (2005) TCDD induces c-jun expression via a novel Ah (dioxin) receptor-mediated p38-MAPK-dependent pathway. Oncogene. PMID 15897893
- Li AC et al. (2004) PPAR- and LXR-dependent pathways controlling lipid metabolism and the development of atherosclerosis. J Lipid Res. PMID 15489539
- Matilainen M et al. (2005) Regulation of multiple insulin-like growth factor binding protein genes by 1alpha,25-dihydroxyvitamin D3. Nucleic Acids Res. PMID 16186133
- Timsit YE et al. (2007) CAR and PXR: the xenobiotic-sensing receptors. Steroids. PMID 17284330
- Carlberg C et al. (2012) The first genome-wide view of vitamin D receptor locations and their mechanistic implications. Anticancer Res. PMID 22213316
- Yasunami Y et al. (2004) C-jun N-terminal kinase modulates 1,25-dihydroxyvitamin D3-induced cytochrome P450 3A4 gene expression. Drug Metab Dispos. PMID 15205382